A KEGG organism pathway
Organism: Notechis scutatus (mainland tiger snake) (Eukaryotes > Animals > Reptiles > Squamata)
Genes are placed on KEGG's reference pathway by orthology. The organism may not use every step.

Reactions
  UDP-alpha-D-galactose + Procollagen 5-hydroxy-L-lysine <=> UDP + 5-(D-Galactosyloxy)-L-lysine-procollagen (R03380, EC 2.4.1.50). Catalysed by collagen beta-1,O-galactosyltransferase: COLGALT2 (113413180), COLGALT1 (113416122); lysyl hydroxylase/galactosyltransferase/glucosyltransferase: PLOD3 (113422790).
  UDP-glucose + 5-(D-Galactosyloxy)-L-lysine-procollagen <=> UDP + 1,2-D-Glucosyl-5-D-(galactosyloxy)-L-lysine-procollagen (R04491, EC 2.4.1.66). Catalysed by lysyl hydroxylase/galactosyltransferase/glucosyltransferase: PLOD3.
  UDP-N-acetyl-D-galactosamine + [Protein]-L-serine <=> UDP + Tn antigen (R05907, EC 2.4.1.41). Catalysed by polypeptide N-acetylgalactosaminyltransferase: GALNT18 (113410318), GALNT2 (113413321), GALNT16 (113414301), GALNT17 (113415101), GALNT12 (113415859), 113416491, GALNT5 (113416521), GALNT3 (113416545), 113416575, GALNT8 (113418390), GALNT6 (113418454), GALNT1 (113419077), GALNTL6 (113419482), GALNT7 (113419483), GALNT11 (113419525), 113420234, GALNT13 (113420254), GALNT14 (113421443), GALNT10 (113424171), GALNT9 (113424627), GALNT4 (113426644).
  UDP-D-galactose + Tn antigen <=> UDP + Thomsen-Friedenreich antigen (R05908, EC 2.4.1.122). Catalysed by glycoprotein-N-acetylgalactosamine 3-beta-galactosyltransferase: 113416186, C1GALT1 (113417327); C1GALT1-specific chaperone 1: C1GALT1C1 (113416737).
  Dolichyl phosphate D-mannose + [Protein]-L-serine <=> Dolichyl phosphate + G13027 (R07620, EC 2.4.1.109). Catalysed by dolichyl-phosphate-mannose-protein mannosyltransferase: POMT2 (113410020), POMT1 (113424134).
  UDP-D-xylose + G13051 <=> UDP + G03532 (R09290, EC 2.4.2.42). Catalysed by UDP-D-xylose:beta-D-glucoside alpha-1,3-D-xylosyltransferase: GXYLT1 (113413088), GXYLT2 (113419571).
  GDP-L-fucose + [Protein]-L-serine <=> GDP + G13052 (R09295, EC 2.4.1.221). Catalysed by peptide-O-fucosyltransferase: POFUT2 (113419572), POFUT1 (113427654).
  UDP-N-acetyl-D-glucosamine + G13052 <=> UDP + G13053 (R09296, EC 2.4.1.222). Catalysed by fringe: RFNG (113412013), LFNG (113423708).
  CMP-N-acetylneuraminate + G13054 <=> CMP + G05914 (R09297, EC 2.4.3.6). Catalysed by N-acetyllactosaminide alpha-2,3-sialyltransferase (sialyltransferase 6): ST3GAL3 (113410938).
  CMP-N-acetylneuraminate + G13054 <=> CMP + G10982 (R09298, EC 2.4.3.1). Catalysed by beta-galactoside alpha-2,6-sialyltransferase (sialyltransferase 1): 113414526, ST6GAL1 (113432810); beta-galactoside alpha-2,6-sialyltransferase (sialyltransferase 2): ST6GAL2 (113411720).
  UDP-D-galactose + G13053 <=> UDP + G13054 (R09299, EC 2.4.1.-). Catalysed by beta-1,4-galactosyltransferase 1: B4GALT1 (113415476); beta-1,4-galactosyltransferase 2: B4GALT2 (113410943); beta-1,4-galactosyltransferase 3: 113419879, 113421480, B4GALT3 (113427708).
  UDP-N-acetyl-D-glucosamine + [Protein]-L-serine <=> UDP + G12573 (R09304, EC 2.4.1.255). Catalysed by protein O-GlcNAc transferase: OGT (113423064); EGF domain-specific O-GlcNAc transferase: EOGT (113419785).
  UDP-D-glucose + [Protein]-L-serine <=> UDP + G13051 (R09315, EC 2.4.1.376). Catalysed by EGF-domain serine glucosyl/xylosyltransferase: POGLUT1 (113409744).
  UDP-D-glucose + G13052 <=> UDP + G10981 (R09316, EC 2.4.1.-). Catalysed by UDP-glucose:O-linked fucose beta-1,3-glucosyltransferase: B3GLCT (113416902).
  UDP-D-xylose + G03532 <=> UDP + G10913 (R12637, EC 2.4.2.62). Catalysed by xylosyl alpha-1,3-xylosyltransferase: XXYLT1 (113425178).

Other genes on the map
  POFUT3 (113415540): peptide-O-fucosyltransferase [K09669; EC 2.4.1.221]
  POFUT4 (113416402): peptide-O-fucosyltransferase [K11257; EC 2.4.1.221]

The pathway described above: Other types of O-glycan biosynthesis - Notechis scutatus (mainland tiger snake)
KEGG pathway nss00514
Class: Metabolism > Glycan biosynthesis and metabolism
